L-proline degradation into L-glutamate in Actinosynnema mirum DSM 43827

Class: Amino-acid degradation. Proteins placed by automatic annotation (unreviewed entries).

Sub-pathway: L-glutamate from L-proline
Step 1 of 2: proline dehydrogenase (EC 1.5.5.2). Genes: Amir_1081 (C6WPY1)
  L-proline + a quinone = (S)-1-pyrroline-5-carboxylate + a quinol + H(+) [RHEA:23784]
Step 2 of 2: L-glutamate gamma-semialdehyde dehydrogenase (EC 1.2.1.88). Genes: Amir_1082 (C6WPY2)
  L-glutamate 5-semialdehyde + NAD(+) + H2O = L-glutamate + NADH + 2 H(+) [RHEA:30235]
